L-asparagine biosynthesis in Streptococcus penaeicida

Class: Amino-acid biosynthesis. Proteins placed by automatic annotation (unreviewed entries).

Sub-pathway: L-asparagine from L-aspartate (ammonia route)
Step 1 of 1: aspartate--ammonia ligase (EC 6.3.1.1). Genes: asnA (AT575_05600, A0A2N8LBY2)
  L-aspartate + NH4(+) + ATP = L-asparagine + AMP + diphosphate + H(+) [RHEA:11372]
